Organism: Jiangella anatolica. Proteins placed by automatic annotation (unreviewed entries).

Sub-pathway: 7,8-dihydroneopterin triphosphate from GTP
Step 1 of 1: GTP cyclohydrolase I (EC 3.5.4.16). Genes: folE (C1I92_18240, A0A2W2BA33), C1I92_04100 (A0A2W2BJX2)
  GTP + H2O = 7,8-dihydroneopterin 3'-triphosphate + formate + H(+) [RHEA:17473]

Pathway: 7,8-dihydroneopterin triphosphate biosynthesis (cofactor biosynthesis) in Jiangella anatolica.
